MapMan bin: Polyamine metabolism > spermidine biosynthesis > spermidine synthase
Species: Zea mays
Database: MapMan bin assignment (MapMan store resource 537)
Identifier: 8.2.2
Parent bin: Polyamine metabolism > spermidine biosynthesis

Genes assigned to this bin (2):
- LOC100272866 (Spermidine synthase 2)
- LOC100282908 (uncharacterized LOC100282908)
